Gut microbiome atlas model msp_0797: Nitrotoluene degradation
Organism: unclassified Ruminococcus (metagenomic species pangenome msp_0797)
3 reactions.
The model file names no subsystems; reactions are grouped by the subsystem or pathway that their identifiers have in BiGG, VMH, KEGG or MetaCyc, so a group may be only a fragment of its pathway.

reaction | equation | compartment | EC | gene rule | PMID
rxn07804 | 2 NADPH + 2 H+ + Trinitrotoluene → H2O + 2 NADP + 4-Hydroxylamino-2,6-dinitrotoluene | cytosol | 1.-.-.- | - | -
rxn07807 | 2 NADH + 2 H+ + Trinitrotoluene → H2O + 2 NAD + 4-Hydroxylamino-2,6-dinitrotoluene | cytosol | 1.-.-.- | - | -
rxn07832 | 2 NADH + 2 H+ + Trinitrotoluene ⇌ H2O + 2 NAD + 2-Hydroxylamino-4,6-dinitrotoluene | cytosol | 1.-.-.- | - | -